MapMan bin: RNA processing > messenger ribonucleoparticle (mRNP) export > TREX/THO mRNP trafficking complex
Species: Amborella trichopoda
Database: MapMan bin assignment (PLAZA 5.0)
Identifier: 16.10.1
Parent bin: RNA processing > messenger ribonucleoparticle (mRNP) export
Child terms with annotated genes: RNA processing > messenger ribonucleoparticle (mRNP) export > TREX/THO mRNP trafficking complex > THO subcomplex (6); RNA processing > messenger ribonucleoparticle (mRNP) export > TREX/THO mRNP trafficking complex > mRNA export adaptor activities (3); RNA processing > messenger ribonucleoparticle (mRNP) export > TREX/THO mRNP trafficking complex > helicase (UAP56) (1); RNA processing > messenger ribonucleoparticle (mRNP) export > TREX/THO mRNP trafficking complex > UAP56-associated mRNA export factor (MOS11) (1); RNA processing > messenger ribonucleoparticle (mRNP) export > TREX/THO mRNP trafficking complex > regulatory mRNA export factor (SDE5) (3); RNA processing > messenger ribonucleoparticle (mRNP) export > TREX/THO mRNP trafficking complex > regulatory mRNA export factor (ZC11A) (3)

RNA processing > messenger ribonucleoparticle (mRNP) export > TREX/THO mRNP trafficking complex > THO subcomplex (6):
- ATR0021G052
- ATR0618G428
- ATR0751G034
- ATR0789G107
- ATR0829G067
- ATR1126G044

RNA processing > messenger ribonucleoparticle (mRNP) export > TREX/THO mRNP trafficking complex > mRNA export adaptor activities (3):
ATR0559G283, ATR0564G513, ATR0602G161

RNA processing > messenger ribonucleoparticle (mRNP) export > TREX/THO mRNP trafficking complex > helicase (UAP56) (1):
- ATR0789G024

RNA processing > messenger ribonucleoparticle (mRNP) export > TREX/THO mRNP trafficking complex > UAP56-associated mRNA export factor (MOS11) (1):
- ATR0594G200

RNA processing > messenger ribonucleoparticle (mRNP) export > TREX/THO mRNP trafficking complex > regulatory mRNA export factor (SDE5) (3):
ATR0618G269, ATR0680G131, ATR0737G073

RNA processing > messenger ribonucleoparticle (mRNP) export > TREX/THO mRNP trafficking complex > regulatory mRNA export factor (ZC11A) (3):
- ATR0618G305
- ATR1156G019
- ATR1156G042
